Pathway: Peptidoglycan biosynthesis - Streptococcus canis
KEGG pathway scai00550
Organism: Streptococcus canis (Prokaryotes > Bacteria > Bacilli > Streptococcus)
The steps and any description are KEGG's general ones. This genome's genes are matched to them by orthology.
Class: Metabolism > Glycan biosynthesis and metabolism

## Reactions
* UDP-N-acetyl-alpha-D-glucosamine => UDP-N-acetyl-3-(1-carboxyvinyl)-D-glucosamine. Phosphoenolpyruvate + UDP-N-acetyl-alpha-D-glucosamine <=> UDP-N-acetyl-3-(1-carboxyvinyl)-D-glucosamine + Orthophosphate (R00660, EC 2.5.1.7). Catalysed by UDP-N-acetylglucosamine 1-carboxyvinyltransferase: murZ (NCTC12191_01329), murA (NCTC12191_01909).
* UDP-N-acetyl-3-(1-carboxyvinyl)-D-glucosamine => UDP-N-acetylmuramate. UDP-N-acetylmuramate + NAD+ <=> UDP-N-acetyl-3-(1-carboxyvinyl)-D-glucosamine + NADH + H+ (R03191, EC 1.3.1.98). Catalysed by UDP-N-acetylmuramate dehydrogenase: murB (NCTC12191_01525).
* UDP-N-acetylmuramate => UDP-N-acetylmuramoyl-L-alanine. ATP + UDP-N-acetylmuramate + L-Alanine <=> ADP + Orthophosphate + UDP-N-acetylmuramoyl-L-alanine (R03193, EC 6.3.2.8). Catalysed by UDP-N-acetylmuramate--alanine ligase: murC (NCTC12191_00156).
* UDP-N-acetylmuramoyl-L-alanine => UDP-N-acetylmuramoyl-L-alanyl-D-glutamate. ATP + UDP-N-acetylmuramoyl-L-alanine + D-Glutamate <=> ADP + Orthophosphate + UDP-N-acetylmuramoyl-L-alanyl-D-glutamate (R02783, EC 6.3.2.9). Catalysed by UDP-N-acetylmuramoylalanine--D-glutamate ligase: murD (NCTC12191_01232).
* UDP-N-acetylmuramoyl-L-alanyl-D-glutamate => UDP-N-acetylmuramoyl-L-alanyl-gamma-D-glutamyl-L-lysine. ATP + UDP-N-acetylmuramoyl-L-alanyl-D-glutamate + L-Lysine <=> ADP + Orthophosphate + UDP-N-acetylmuramoyl-L-alanyl-gamma-D-glutamyl-L-lysine (R02786, EC 6.3.2.7). Catalysed by UDP-N-acetylmuramoyl-L-alanyl-D-glutamate-L-lysine ligase: murE (NCTC12191_00119).
* UDP-N-acetylmuramoyl-L-alanyl-gamma-D-glutamyl-L-lysine + D-Alanyl-D-alanine => UDPMurNAc(oyl-L-Ala-D-gamma-Glu-L-Lys-D-Ala-D-Ala). ATP + UDP-N-acetylmuramoyl-L-alanyl-gamma-D-glutamyl-L-lysine + D-Alanyl-D-alanine <=> ADP + Orthophosphate + UDPMurNAc(oyl-L-Ala-D-gamma-Glu-L-Lys-D-Ala-D-Ala) (R04573, EC 6.3.2.10). Catalysed by UDP-N-acetylmuramoyl-tripeptide--D-alanyl-D-alanine ligase: murF (NCTC12191_01279).
* UDPMurNAc(oyl-L-Ala-D-gamma-Glu-L-Lys-D-Ala-D-Ala) + di-trans,poly-cis-Undecaprenyl phosphate => MurAc(oyl-L-Ala-D-gamma-Glu-L-Lys-D-Ala-D-Ala)-diphospho-undecaprenol. UDPMurNAc(oyl-L-Ala-D-gamma-Glu-L-Lys-D-Ala-D-Ala) + di-trans,poly-cis-Undecaprenyl phosphate <=> UMP + MurAc(oyl-L-Ala-D-gamma-Glu-L-Lys-D-Ala-D-Ala)-diphospho-undecaprenol (R05629, EC 2.7.8.13). Catalysed by phospho-N-acetylmuramoyl-pentapeptide-transferase: mraY (NCTC12191_01093).
* MurAc(oyl-L-Ala-D-gamma-Glu-L-Lys-D-Ala-D-Ala)-diphospho-undecaprenol => Undecaprenyl-diphospho-N-acetylmuramoyl-(N-acetylglucosamine)-L-alanyl-gamma-D-glutamyl-L-lysyl-D-alanyl-D-alanine. MurAc(oyl-L-Ala-D-gamma-Glu-L-Lys-D-Ala-D-Ala)-diphospho-undecaprenol + UDP-N-acetyl-alpha-D-glucosamine <=> Undecaprenyl-diphospho-N-acetylmuramoyl-(N-acetylglucosamine)-L-alanyl-gamma-D-glutamyl-L-lysyl-D-alanyl-D-alanine + UDP (R05662, EC 2.4.1.227). Catalysed by UDP-N-acetylglucosamine--N-acetylmuramyl-(pentapeptide) pyrophosphoryl-undecaprenol N-acetylglucosamine transferase: murG (NCTC12191_01233).
* Undecaprenyl-diphospho-N-acetylmuramoyl-(N-acetylglucosamine)-L-alanyl-gamma-D-glutamyl-L-lysyl-D-alanyl-D-alanine => Undecaprenyl-diphospho-N-acetylmuramoyl-(N-acetylglucosamine)-L-alanyl-D-isoglutaminyl-L-lysyl-D-alanyl-D-alanine. ATP + Undecaprenyl-diphospho-N-acetylmuramoyl-(N-acetylglucosamine)-L-alanyl-gamma-D-glutamyl-L-lysyl-D-alanyl-D-alanine + Ammonia <=> ADP + Orthophosphate + Undecaprenyl-diphospho-N-acetylmuramoyl-(N-acetylglucosamine)-L-alanyl-D-isoglutaminyl-L-lysyl-D-alanyl-D-alanine (R05030, EC 6.3.5.13). Catalysed by lipid II isoglutaminyl synthase (glutamine-hydrolysing): cobQ (NCTC12191_01456); lipid II isoglutaminyl synthase (glutamine-hydrolysing): NCTC12191_01457.
* Undecaprenyl-diphospho-N-acetylmuramoyl-(N-acetylglucosamine)-L-alanyl-gamma-D-glutamyl-L-lysyl-D-alanyl-D-alanine => Undecaprenyl-diphospho-N-acetylmuramoyl-(N-acetylglucosamine)-L-alanyl-gamma-D-glutamyl-L-lysyl-(L-alanyl)-D-alanyl-D-alanine. L-Alanyl-tRNA + Undecaprenyl-diphospho-N-acetylmuramoyl-(N-acetylglucosamine)-L-alanyl-gamma-D-glutamyl-L-lysyl-D-alanyl-D-alanine <=> tRNA(Ala) + Undecaprenyl-diphospho-N-acetylmuramoyl-(N-acetylglucosamine)-L-alanyl-gamma-D-glutamyl-L-lysyl-(L-alanyl)-D-alanyl-D-alanine (R08779, EC 2.3.2.10). Catalysed by serine/alanine adding enzyme: murM (NCTC12191_01576), femX (NCTC12191_02000).
* Undecaprenyl-diphospho-N-acetylmuramoyl-(N-acetylglucosamine)-L-alanyl-gamma-D-glutamyl-L-lysyl-(L-alanyl)-D-alanyl-D-alanine => Undecaprenyl-diphospho-N-acetylmuramoyl-(N-acetylglucosamine)-L-alanyl-gamma-D-glutamyl-L-lysyl-(L-alanyl-L-alanyl)-D-alanyl-D-alanine. L-Alanyl-tRNA + Undecaprenyl-diphospho-N-acetylmuramoyl-(N-acetylglucosamine)-L-alanyl-gamma-D-glutamyl-L-lysyl-(L-alanyl)-D-alanyl-D-alanine <=> tRNA(Ala) + Undecaprenyl-diphospho-N-acetylmuramoyl-(N-acetylglucosamine)-L-alanyl-gamma-D-glutamyl-L-lysyl-(L-alanyl-L-alanyl)-D-alanyl-D-alanine (R08780, EC 2.3.2.-). Catalysed by alanine adding enzyme: murN (NCTC12191_02001).
* UDP-N-acetylmuramoyl-L-alanyl-gamma-D-glutamyl-meso-2,6-diaminopimelate + D-Alanyl-D-alanine => UDP-N-acetylmuramoyl-L-alanyl-D-glutamyl-6-carboxy-L-lysyl-D-alanyl-D-alanine. ATP + UDP-N-acetylmuramoyl-L-alanyl-gamma-D-glutamyl-meso-2,6-diaminopimelate + D-Alanyl-D-alanine <=> ADP + Orthophosphate + UDP-N-acetylmuramoyl-L-alanyl-D-glutamyl-6-carboxy-L-lysyl-D-alanyl-D-alanine (R04617, EC 6.3.2.10). Catalysed by UDP-N-acetylmuramoyl-tripeptide--D-alanyl-D-alanine ligase: murF.
* UDP-N-acetylmuramoyl-L-alanyl-D-glutamyl-6-carboxy-L-lysyl-D-alanyl-D-alanine + di-trans,poly-cis-Undecaprenyl phosphate => Undecaprenyl-diphospho-N-acetylmuramoyl-L-alanyl-D-glutamyl-meso-2,6-diaminopimeloyl-D-alanyl-D-alanine. UDP-N-acetylmuramoyl-L-alanyl-D-glutamyl-6-carboxy-L-lysyl-D-alanyl-D-alanine + di-trans,poly-cis-Undecaprenyl phosphate <=> UMP + Undecaprenyl-diphospho-N-acetylmuramoyl-L-alanyl-D-glutamyl-meso-2,6-diaminopimeloyl-D-alanyl-D-alanine (R05630, EC 2.7.8.13). Catalysed by phospho-N-acetylmuramoyl-pentapeptide-transferase: mraY.
* Undecaprenyl-diphospho-N-acetylmuramoyl-L-alanyl-D-glutamyl-meso-2,6-diaminopimeloyl-D-alanyl-D-alanine => Undecaprenyl-diphospho-N-acetylmuramoyl-(N-acetylglucosamine)-L-alanyl-D-glutamyl-meso-2,6-diaminopimeloyl-D-alanyl-D-alanine. Undecaprenyl-diphospho-N-acetylmuramoyl-L-alanyl-D-glutamyl-meso-2,6-diaminopimeloyl-D-alanyl-D-alanine + UDP-N-acetyl-alpha-D-glucosamine <=> Undecaprenyl-diphospho-N-acetylmuramoyl-(N-acetylglucosamine)-L-alanyl-D-glutamyl-meso-2,6-diaminopimeloyl-D-alanyl-D-alanine + UDP (R05032, EC 2.4.1.227). Catalysed by UDP-N-acetylglucosamine--N-acetylmuramyl-(pentapeptide) pyrophosphoryl-undecaprenol N-acetylglucosamine transferase: murG.
* UDP-N-acetyl-3-(1-carboxyvinyl)-D-glucosamine => UDP-N-acetylmuramate. UDP-N-acetylmuramate + NADP+ <=> UDP-N-acetyl-3-(1-carboxyvinyl)-D-glucosamine + NADPH + H+ (R03192, EC 1.3.1.98). Catalysed by UDP-N-acetylmuramate dehydrogenase: murB.
* D-Alanine <=> D-Alanyl-D-alanine. ATP + 2 D-Alanine <=> ADP + Orthophosphate + D-Alanyl-D-alanine (R01150, EC 6.3.2.4). Catalysed by D-alanine-D-alanine ligase: ddl (NCTC12191_01278).
* di-trans,poly-cis-Undecaprenol => di-trans,poly-cis-Undecaprenyl phosphate. ATP + di-trans,poly-cis-Undecaprenol <=> ADP + di-trans,poly-cis-Undecaprenyl phosphate (R05626, EC 2.7.1.66). Catalysed by undecaprenol kinase: dgkA (NCTC12191_00054).
* trans,trans-Farnesyl diphosphate => di-trans,poly-cis-Undecaprenyl diphosphate. trans,trans-Farnesyl diphosphate + 8 Isopentenyl diphosphate <=> di-trans,poly-cis-Undecaprenyl diphosphate + 8 Diphosphate (R06447, EC 2.5.1.31). Catalysed by undecaprenyl diphosphate synthase: uppS (NCTC12191_00303).
* di-trans,poly-cis-Undecaprenyl diphosphate => di-trans,poly-cis-Undecaprenyl phosphate. di-trans,poly-cis-Undecaprenyl diphosphate + H2O <=> di-trans,poly-cis-Undecaprenyl phosphate + Orthophosphate (R05627, EC 3.6.1.27). Catalysed by undecaprenyl-diphosphatase: bacA (NCTC12191_00214); undecaprenyl-diphosphatase: ybjG (NCTC12191_00130).

## Other genes on the map
* pbp1A (NCTC12191_01104): multimodular transpeptidase-transglycosylase [K05366; EC 2.4.99.28, 3.4.16.4]
* pbp2 (NCTC12191_00761): penicillin-binding protein 2A [K12555; EC 2.4.99.28, 3.4.16.4]
* dacA_1 (NCTC12191_00205): D-alanyl-D-alanine carboxypeptidase (penicillin-binding protein 5/6) [K07258; EC 3.4.16.4]
* dacA_3 (NCTC12191_01513): D,D-carboxypeptidase, penicillin-binding protein [K07258; EC 3.4.16.4]
* NCTC12191_01006: D,D-carboxypeptidase [K07260; EC 3.4.17.14]
* pbpD (NCTC12191_00417): multimodular transpeptidase-transglycosylase [K03693]
* ftsI_2 (NCTC12191_01276): penicillin-binding protein 2B [K00687]
* ftsI_1 (NCTC12191_01092): division specific D,D-transpeptidase [K12556]
